Ether lipid metabolism - Amycolatopsis albispora
KEGG pathway aab00565
Organism: Amycolatopsis albispora (Prokaryotes > Bacteria > Actinomycetota > Amycolatopsis)
Genes are placed on KEGG's reference pathway by orthology. The organism may not use every step.
Class: Metabolism > Lipid metabolism

Reactions:
* O-1-Alk-1-enyl-2-acyl-sn-glycero-3-phosphoethanolamine => 1-Alkenyl-2-acylglycerol. O-1-Alk-1-enyl-2-acyl-sn-glycero-3-phosphoethanolamine + H2O <=> 1-Alkenyl-2-acylglycerol + Ethanolamine phosphate (R07381, EC 3.1.4.3). Catalysed by phospholipase C: A4R43_04505.
* Acylglycerone phosphate => O-Alkylglycerone phosphate. Acylglycerone phosphate + Long-chain alcohol <=> O-Alkylglycerone phosphate + Long-chain acid anion (R04311, EC 2.5.1.26). Catalysed by alkyldihydroxyacetonephosphate synthase: A4R43_25495.
